Protein translocation > chloroplast > outer envelope TOC translocation system > regulatory factor (Toc12)
Vaccinium macrocarpon, MapMan bin assignment (PLAZA 5.0)

Identifier: 23.1.2.5
Parent bin: Protein translocation > chloroplast > outer envelope TOC translocation system

Genes assigned to this bin (2):
- vmacro16847
- vmacro16846
